Fructose and mannose metabolism - Erythrobacter sp. THAF29
KEGG pathway erf00051
Organism: Erythrobacter sp. THAF29 (Prokaryotes > Bacteria > Alphaproteobacteria > Erythrobacter)
The steps and any description are KEGG's general ones. This genome's genes are matched to them by orthology.
Class: Metabolism > Carbohydrate metabolism

[GDP-Man biosynthesis, Fru-6P => GDP-Man (module M01000, complete in this genome)]
1) D-Fructose 6-phosphate <=> D-Mannose 6-phosphate. D-Mannose 6-phosphate <=> D-Fructose 6-phosphate (R00772, EC 5.3.1.8). Catalysed by mannose-6-phosphate isomerase: gmuF (FIU90_04330).
2) D-Mannose 6-phosphate <=> D-Mannose 1-phosphate (R01818, EC 5.4.2.8). Catalysed by phosphomannomutase: algC (FIU90_01445).
3) D-Mannose 1-phosphate => GDP-mannose. GTP + D-Mannose 1-phosphate <=> Diphosphate + GDP-mannose (R00885, EC 2.7.7.13). Catalysed by mannose-1-phosphate guanylyltransferase: algA (FIU90_04325).

[GDP-L-Fuc biosynthesis, GDP-Man => GDP-L-Fuc (module M01016, complete in this genome)]
1) GDP-mannose => GDP-4-dehydro-6-deoxy-D-mannose. GDP-mannose <=> GDP-4-dehydro-6-deoxy-D-mannose + H2O (R00888, EC 4.2.1.47). Catalysed by GDPmannose 4,6-dehydratase: gmd1 (FIU90_02000), gmd2 (FIU90_02070).
2) GDP-4-dehydro-6-deoxy-D-mannose => GDP-L-fucose. GDP-L-fucose + NADP+ <=> GDP-4-dehydro-6-deoxy-D-mannose + NADPH + H+ (R05692, EC 1.1.1.271). Catalysed by GDP-L-fucose synthase: fcl (FIU90_01940).

[Further reactions]
  D-Fructose 1,6-bisphosphate => D-Fructose 6-phosphate. D-Fructose 1,6-bisphosphate + H2O <=> D-Fructose 6-phosphate + Orthophosphate (R00762, EC 3.1.3.11). Catalysed by fructose-1,6-bisphosphatase II / sedoheptulose-1,7-bisphosphatase: glpX (FIU90_01380).
  D-Fructose 6-phosphate <=> D-Fructose 1,6-bisphosphate. Diphosphate + D-Fructose 6-phosphate <=> Orthophosphate + D-Fructose 1,6-bisphosphate (R00764, EC 2.7.1.90). Catalysed by diphosphate-dependent phosphofructokinase: pfp (FIU90_10930).
  D-Fructose 1,6-bisphosphate <=> D-Glyceraldehyde 3-phosphate. D-Fructose 1,6-bisphosphate <=> Glycerone phosphate + D-Glyceraldehyde 3-phosphate (R01068, EC 4.1.2.13). Catalysed by fructose-bisphosphate aldolase, class I: fda (FIU90_09250).
  D-Glyceraldehyde 3-phosphate <=> Glycerone phosphate (R01015, EC 5.3.1.1). Catalysed by triosephosphate isomerase (TIM): tpiA (FIU90_10480).
  D-Fructose 1-phosphate <=> Glycerone phosphate + D-Glyceraldehyde (R02568, EC 4.1.2.13). Catalysed by fructose-bisphosphate aldolase, class I: fda.
  D-Mannose => D-Mannose 6-phosphate. Protein N(pi)-phospho-L-histidine + D-Mannose <=> Protein histidine + D-Mannose 6-phosphate (R02630, EC 2.7.1.191). Catalysed by mannose PTS system EIIA component: manX (FIU90_06215).
  GDP-mannose => GDP-D-mannuronate. GDP-mannose + H2O + 2 NAD+ <=> GDP-D-mannuronate + 2 NADH + 2 H+ (R00880, EC 1.1.1.132). Catalysed by GDP-mannose 6-dehydrogenase: algD (FIU90_00265).
  (Alginate)n <=> Oligouronide with 4-deoxy-alpha-L-erythro-hex-4-enopyranuronosyl group (R03706, EC 4.2.2.3). Catalysed by poly(beta-D-mannuronate) lyase: cslB (FIU90_09065).
  D-Allose 6-phosphate <=> D-Allulose 6-phosphate (R09030, EC 5.3.1.6). Catalysed by ribose 5-phosphate isomerase B: ywlF (FIU90_09650).

[Modules complete in this genome]
  GDP-L-Fuc biosynthesis, GDP-Man => GDP-L-Fuc (M01016)
  GDP-Man biosynthesis, Fru-6P => GDP-Man (M01000)
